UMP biosynthesis via salvage pathway in Tessaracoccus flavescens

Class: Pyrimidine metabolism. Proteins placed by automatic annotation (unreviewed entries).

Sub-pathway: uracil from uridine (phosphorylase route)
Step 1 of 1: uridine phosphorylase (EC 2.4.2.3); pyrimidine-nucleoside phosphorylase (EC 2.4.2.2). Genes: BW733_06805 (A0A1Q2CWU8)
  uridine + phosphate = alpha-D-ribose 1-phosphate + uracil [RHEA:24388]

Sub-pathway: UMP from uracil
Step 1 of 1: uracil phosphoribosyltransferase (EC 2.4.2.9). Genes: upp (BW733_05845, A0A1Q2CWD0)
  UMP + diphosphate = 5-phospho-alpha-D-ribose 1-diphosphate + uracil [RHEA:13017]
